# Lipid metabolism > lipid A biosynthesis > UDP-N-acetylglucosamine O-acyltransferase (LpxA)

Organism: Trochodendron aralioides
Source: MapMan bin assignment (PLAZA 5.0)

Genes assigned to this bin (1):
- TAR636G0081

Identifier: 5.6.1
Parent bin: Lipid metabolism > lipid A biosynthesis
